A KEGG organism pathway
Organism: Podospora pseudocomata (Eukaryotes > Fungi > Ascomycetes > Sordariomycetes)
Derived from the reference map by orthology, which does not show that the pathway is active here.

Reactions:
trans,trans-Farnesyl diphosphate => Presqualene diphosphate. 2 trans,trans-Farnesyl diphosphate <=> Diphosphate + Presqualene diphosphate (R00702, EC 2.5.1.21). Catalysed by farnesyl-diphosphate farnesyltransferase: ERG9 (87910831).
Presqualene diphosphate => Squalene. Presqualene diphosphate + NADPH + H+ <=> Diphosphate + Squalene + NADP+ (R02872, EC 2.5.1.21). Catalysed by farnesyl-diphosphate farnesyltransferase: ERG9.
Squalene => (S)-2,3-Epoxysqualene. Squalene + Oxygen + [Reduced NADPH---hemoprotein reductase] <=> (S)-2,3-Epoxysqualene + [Oxidized NADPH---hemoprotein reductase] + H2O (R02874, EC 1.14.14.17). Catalysed by squalene monooxygenase: ERG1 (87912193).
trans,trans-Farnesyl diphosphate => Aristolochene. trans,trans-Farnesyl diphosphate <=> Aristolochene + Diphosphate (R02307, EC 4.2.3.9). Catalysed by aristolochene synthase: QC762_511740 (87911475).

This pathway is Sesquiterpenoid and triterpenoid biosynthesis - Podospora pseudocomata.
KEGG pathway ppsd00909
Class: Metabolism > Metabolism of terpenoids and polyketides
